Transport, Outer Membrane Porin in Thalassospira mesophila JCM 18969
Subsystem of EMBL GEMs Thalassospira mesophila JCM 18969, a genome-scale metabolic model of Thalassospira mesophila JCM 18969. It holds 74 reactions and 5 genes.
The model file names no subsystems; reactions are grouped by the subsystem or pathway that their identifiers have in BiGG, VMH, KEGG or MetaCyc, so a group may be only a fragment of its pathway.

1. 23cAMP transport via diffusion (extracellular to periplasm) (23CAMPtex)
   2',3'-Cyclic AMP [extracellular space] ⇌ 2',3'-Cyclic AMP [periplasm]

2. 23cCMP transport via diffusion (extracellular to periplasm) (23CCMPtex)
   2',3'-Cyclic CMP [extracellular space] ⇌ 2',3'-Cyclic CMP [periplasm]

3. 23cGMP transport via diffusion (extracellular to periplasm) (23CGMPtex)
   2',3'-Cyclic GMP [extracellular space] ⇌ 2',3'-Cyclic GMP [periplasm]

4. 23cUMP transport via diffusion (extracellular to periplasm) (23CUMPtex)
   2',3'-Cyclic UMP [extracellular space] ⇌ 2',3'-Cyclic UMP [periplasm]

5. Acetate transport via diffusion (extracellular to periplasm) (ACtex)
   Acetate [extracellular space] ⇌ Acetate [periplasm]
   Genes: WP_085579144.1 or WP_085581365.1

6. Arsenite transport via diffusion (extracellular to periplasm) (ASO3tex)
   Arsenite [extracellular space] ⇌ Arsenite [periplasm]

7. L-aspartate transport via diffusion (extracellular to periplasm) (ASPtex)
   L-Aspartate [extracellular space] ⇌ L-Aspartate [periplasm]

8. Butyrate transport via diffusion (extracellular to periplasm) (BUTtex)
   Butyrate (n-C4:0) [extracellular space] ⇌ Butyrate (n-C4:0) [periplasm]
   Genes: WP_085579144.1 or WP_085581365.1

9. Calcium (Ca+2) transport via diffusion (extracellular to periplasm) (CA2tex), EC 3.6.3.8
   Calcium [extracellular space] ⇌ Calcium [periplasm]
   Genes: WP_085579144.1 or WP_085581365.1

10. Cadmium (Cd+2) transport via diffusion (extracellular to periplasm) (CD2tex)
   Cadmium [extracellular space] ⇌ Cadmium [periplasm]
   Genes: WP_085579144.1 or WP_085581365.1

11. Chloride (Cl-1) transport via diffusion (extracellular to periplasm) (CLtex)
   Chloride [extracellular space] ⇌ Chloride [periplasm]
   Genes: WP_085579144.1 or WP_085581365.1

12. CO2 transport via diffusion (extracellular to periplasm) (CO2tex)
   CO2 [extracellular space] ⇌ CO2 [periplasm]
   Genes: WP_085579144.1 or WP_085581365.1

13. Cobalt (Co+2) transport via diffusion (extracellular to periplasm) (COBALT2tex)
   Co2+ [extracellular space] ⇌ Co2+ [periplasm]
   Genes: WP_085579144.1 or WP_085581365.1

14. Copper (Cu+2) transport via diffusion (extracellular to periplasm) (CU2tex)
   Cu2+ [extracellular space] ⇌ Cu2+ [periplasm]
   Genes: WP_085579144.1 or WP_085581365.1

15. Copper (Cu+1) transport via diffusion (extracellular to periplasm) (CUtex)
   Cu+ [extracellular space] ⇌ Cu+ [periplasm]
   Genes: WP_085579144.1 or WP_085581365.1

16. Cytidine transport via diffusion (extracellular to periplasm) (CYTDtex)
   Cytidine [extracellular space] ⇌ Cytidine [periplasm]

17. D-arabinose transport via diffusion (extracellular to periplasm) (DARBtex)
   D Arabinose [extracellular space] ⇌ D Arabinose [periplasm]
   Genes: WP_085583697.1

18. Decanoate transport via diffusion (extracellular to periplasm) (DCAtex)
   Decanoate (n-C10:0) [extracellular space] ⇌ Decanoate (n-C10:0) [periplasm]

19. Ethanol transport via diffusion (extracellular to periplasm) (ETOHtex)
   Ethanol [extracellular space] ⇌ Ethanol [periplasm]
   Genes: WP_085579144.1 or WP_085581365.1

20. Iron (II) transport via diffusion (extracellular to periplasm) (FE2tex)
   Fe2+ [extracellular space] ⇌ Fe2+ [periplasm]
   Genes: WP_085579144.1 or WP_085581365.1

21. Iron (III) transport via diffusion (extracellular to periplasm) (FE3tex)
   Fe3+ [extracellular space] ⇌ Fe3+ [periplasm]
   Genes: WP_085579144.1 or WP_085581365.1

22. Formate transport via diffusion (extracellular to periplasm) (FORtex)
   Formate [extracellular space] ⇌ Formate [periplasm]
   Genes: WP_085579144.1 or WP_085581365.1

23. Glycero-3-phosphocholine transport via diffusion (extracellular to periplasm) (G3PCtex)
   Sn-Glycero-3-phosphocholine [extracellular space] ⇌ Sn-Glycero-3-phosphocholine [periplasm]

24. Glycero-3-phospho-1-inositol transport via diffusion (extracellular to periplasm) (G3PItex)
   Sn-Glycero-3-phospho-1-inositol [extracellular space] ⇌ Sn-Glycero-3-phospho-1-inositol [periplasm]

25. Glycerophosphserine transport via diffusion (extracellular to periplasm) (G3PStex)
   Glycerophosphoserine [extracellular space] ⇌ Glycerophosphoserine [periplasm]

26. L-galactonate transport via diffusion (extracellular to periplasm) (GALCTNLtex)
   L-Galactonate [extracellular space] ⇌ L-Galactonate [periplasm]

27. Glucose transport via diffusion (extracellular to periplasm) (GLCtex)
   D-Glucose [extracellular space] ⇌ D-Glucose [periplasm]

28. D-glucuronat transport via diffusion (extracellular to periplasm) (GLCURtex)
   D-Glucuronate [extracellular space] ⇌ D-Glucuronate [periplasm]
   Genes: WP_085579144.1 or WP_085581365.1

29. Glycine betaine transport via diffusion (extracellular to periplasm) (GLYBtex)
   Glycine betaine [extracellular space] ⇌ Glycine betaine [periplasm]

30. Glycerol-2-phosphate transport via diffusion (extracellular to periplasm) (GLYC2Ptex)
   Glycerol 2-phosphate [extracellular space] ⇌ Glycerol 2-phosphate [periplasm]

31. Glycerol transport via diffusion (extracellular to periplasm) (GLYCtex)
   Glycerol [extracellular space] ⇌ Glycerol [periplasm]
   Genes: WP_085579144.1 or WP_085581365.1

32. Glycine transport via diffusion (extracellular to periplasm) (GLYtex)
   Glycine [extracellular space] ⇌ Glycine [periplasm]

33. Glutathione transport via diffusion (extracellular to periplasm) (GTHRDtex)
   Reduced glutathione [extracellular space] ⇌ Reduced glutathione [periplasm]

34. H2O transport via diffusion (extracellular to periplasm) (H2Otex)
   H2O [extracellular space] ⇌ H2O [periplasm]
   Genes: WP_085579144.1 or WP_085581313.1 or WP_085581365.1 or WP_085581537.1 (can also be spontaneous)

35. H2s transport via diffusion (extracellular to periplasm) (H2Stex)
   Hydrogen sulfide [extracellular space] ⇌ Hydrogen sulfide [periplasm]

36. Hydrogen transport via diffusion (extracellular to periplasm) (H2tex)
   H2 [extracellular space] ⇌ H2 [periplasm]
   Genes: WP_085579144.1 or WP_085581365.1

37. Mercury (Hg+2) transport via diffusion (extracellular to periplasm) (HG2tex)
   Hg2+ [extracellular space] ⇌ Hg2+ [periplasm]

38. L-histidine transport via diffusion (extracellular to periplasm) (HIStex)
   L-Histidine [extracellular space] ⇌ L-Histidine [periplasm]

39. Proton transport via diffusion (extracellular to periplasm) (Htex)
   H+ [extracellular space] ⇌ H+ [periplasm]
   Genes: WP_085579144.1 or WP_085581365.1

40. Hexanoate transport via diffusion (extracellular to periplasm) (HXAtex)
   Hexanoate (n-C6:0) [extracellular space] ⇌ Hexanoate (n-C6:0) [periplasm]

41. Hypoxanthine transport via diffusion (extracellular to periplasm) (HYXNtex)
   Hypoxanthine [extracellular space] ⇌ Hypoxanthine [periplasm]
   Genes: WP_085579144.1 or WP_085581365.1

42. L-isoleucine transport via diffusion (extracellular to periplasm) (ILEtex)
   L-Isoleucine [extracellular space] ⇌ L-Isoleucine [periplasm]
   Genes: WP_085579144.1 or WP_085581365.1

43. Potassium transport via diffusion (extracellular to periplasm) (Ktex)
   Potassium [extracellular space] ⇌ Potassium [periplasm]
   Genes: WP_085579144.1 or WP_085581365.1

44. Lactose transport via diffusion (extracellular to periplasm) (LCTStex)
   Lactose [extracellular space] ⇌ Lactose [periplasm]

45. L-leucine transport via diffusion (extracellular to periplasm) (LEUtex)
   L-Leucine [extracellular space] ⇌ L-Leucine [periplasm]
   Genes: WP_085579144.1 or WP_085581365.1

46. L-lysine transport via diffusion (extracellular to periplasm) (LYStex)
   L-Lysine [extracellular space] ⇌ L-Lysine [periplasm]
   Genes: WP_085579144.1 or WP_085581365.1

47. Methanol transport via diffusion (extracellular to periplasm) (MEOHtex)
   Methanol [extracellular space] ⇌ Methanol [periplasm]
   Genes: WP_085579144.1 or WP_085581365.1

48. L-methionine transport via diffusion (extracellular to periplasm) (METtex)
   L-Methionine [extracellular space] ⇌ L-Methionine [periplasm]

49. Magnesium (Mg+2) transport via diffusion (extracellular to periplasm) (MG2tex)
   Magnesium [extracellular space] ⇌ Magnesium [periplasm]
   Genes: WP_085579144.1 or WP_085581365.1

50. Manganese (Mn+2) transport via diffusion (extracellular to periplasm) (MNtex)
   Mn2+ [extracellular space] ⇌ Mn2+ [periplasm]
   Genes: WP_085579144.1 or WP_085581365.1

51. Molybdate transport via diffusion (extracellular to periplasm) (MOBDtex)
   Molybdate [extracellular space] ⇌ Molybdate [periplasm]
   Genes: WP_085579144.1 or WP_085581365.1

52. Nitrious oxide transport via diffusion (extracellular to periplasm) (N2Otex)
   Nitrous oxide [extracellular space] ⇌ Nitrous oxide [periplasm]

53. Sodium transport via diffusion (extracellular to periplasm) (NAtex)
   Sodium [extracellular space] ⇌ Sodium [periplasm]
   Genes: WP_085579144.1 or WP_085581365.1

54. Ammonia transport via diffusion (extracellular to periplasm) (NH4tex)
   Ammonium [extracellular space] ⇌ Ammonium [periplasm]
   Genes: WP_085579144.1 or WP_085581365.1 (can also be spontaneous)

55. Nickel transport via diffusion (extracellular to periplasm) (NI2tex)
   Nickel [extracellular space] ⇌ Nickel [periplasm]
   Genes: WP_085579144.1 or WP_085581365.1

56. Nitrite transport via diffusion (extracellular to periplasm) (NO2tex)
   Nitrite [extracellular space] ⇌ Nitrite [periplasm]
   Genes: WP_085579144.1 or WP_085581365.1

57. Nitrate transport via diffusion (extracellular to periplasm) (NO3tex)
   Nitrate [extracellular space] ⇌ Nitrate [periplasm]
   Genes: WP_085579144.1 or WP_085581365.1

58. Octanoate transport via diffusion (extracellular to periplasm) (OCTAtex)
   Octanoate (n-C8:0) [extracellular space] ⇌ Octanoate (n-C8:0) [periplasm]

59. L-phenylalanine transport via diffusion (extracellular to periplasm) (PHEtex)
   L-Phenylalanine [extracellular space] ⇌ L-Phenylalanine [periplasm]

60. Phosphate transport via diffusion (extracellular to periplasm) (PItex)
   Phosphate [extracellular space] ⇌ Phosphate [periplasm]
   Genes: WP_085579144.1 or WP_085581365.1

61. Propionate transport via diffusion (PPAtex)
   Propionate (n-C3:0) [extracellular space] ⇌ Propionate (n-C3:0) [periplasm]
   Genes: WP_085579144.1 or WP_085581365.1

62. 3-phenylpropionate transport via diffusion (extracellular to periplasm) (PPPNtex)
   Phenylpropanoate [extracellular space] ⇌ Phenylpropanoate [periplasm]

63. L-Prolinylglycine transport via diffusion (extracellular to periplasm) (PROGLYtex)
   L-Prolinylglycine [extracellular space] ⇌ L-Prolinylglycine [periplasm]

64. Putrescine transport via diffusion (extracellular to periplasm) (PTRCtex)
   Putrescine [extracellular space] ⇌ Putrescine [periplasm]

65. Pyruvate transport via diffusion (extracellular to periplasm) (PYRtex)
   Pyruvate [extracellular space] ⇌ Pyruvate [periplasm]
   Genes: WP_085579144.1 or WP_085581365.1

66. Ribose transport via diffusion (extracellular to periplasm) (RIBtex)
   D-Ribose [extracellular space] ⇌ D-Ribose [periplasm]

67. Sulfite transport via diffusion (extracellular to periplasm) (SO3tex)
   Sulfite [extracellular space] ⇌ Sulfite [periplasm]
   Genes: WP_085579144.1 or WP_085581365.1

68. Sulfate transport via diffusion (extracellular to periplasm) (SO4tex)
   Sulfate [extracellular space] ⇌ Sulfate [periplasm]
   Genes: WP_085579144.1 or WP_085581365.1

69. D-tartrate transport via diffusion (extracellular to periplasm) (TARTRDtex)
   D-tartrate [extracellular space] ⇌ D-tartrate [periplasm]

70. Taurine transport via diffusion (extracellular to periplasm) (TAURtex)
   Taurine [extracellular space] ⇌ Taurine [periplasm]
   Genes: WP_085579144.1 or WP_085581365.1

71. Thiosulfate transport via diffusion (extracellular to periplasm) (TSULtex)
   Thiosulfate [extracellular space] ⇌ Thiosulfate [periplasm]
   Genes: WP_085579144.1 or WP_085581365.1

72. L-valine transport via diffusion (extracellular to periplasm) (VALtex)
   L-Valine [extracellular space] ⇌ L-Valine [periplasm]
   Genes: WP_085579144.1 or WP_085581365.1

73. D-xylose transport via diffusion (extracellular to periplasm) (XYLtex)
   D-Xylose [extracellular space] ⇌ D-Xylose [periplasm]

74. Zinc (Zn+2) transport via diffusion (extracellular to periplasm) (Zn2tex)
   Zinc [extracellular space] ⇌ Zinc [periplasm]
   Genes: WP_085579144.1 or WP_085581365.1